Protoheme biosynthesis in Candidatus Jidaibacter acanthamoebae

Class: Porphyrin-containing compound metabolism. Proteins placed by automatic annotation (unreviewed entries).

Sub-pathway: protoheme from protoporphyrin-IX
Step 1 of 1: protoporphyrin ferrochelatase (EC 4.98.1.1); coproporphyrin ferrochelatase (EC 4.99.1.9). Genes: hemH_2 (NF27_FX00110, A0A0C1QXJ7)
  heme b + 2 H(+) = protoporphyrin IX + Fe(2+) [RHEA:22584]
  Fe-coproporphyrin III + 2 H(+) = coproporphyrin III + Fe(2+) [RHEA:49572]
